Organism: Malus domestica
Source: MapMan bin assignment (PLAZA 5.0)

Genes assigned to this bin (3):
- MD02G1240800
- MD02G1240900
- MD07G1076200

MapMan bin: Lipid metabolism > sphingolipid biosynthesis > glycosylinositol phosphorylceramide (GIPC) biosynthesis > GIPC N-acetylglucosamine transferase (GINT1)
Identifier: 5.4.14.4
Parent bin: Lipid metabolism > sphingolipid biosynthesis > glycosylinositol phosphorylceramide (GIPC) biosynthesis
